EMBL GEMs Oceanibacterium hippocampi CECT 7691: Tyrosine metabolism
Organism: Oceanibacterium hippocampi CECT 7691
6 reactions and 5 genes.
The model file names no subsystems; reactions are grouped by the subsystem or pathway that their identifiers have in BiGG, VMH, KEGG or MetaCyc, so a group may be only a fragment of its pathway.

reaction | equation | compartment | EC | gene rule | PMID
4 Hydroxyphenylpyruvateoxygen oxidoreductase | 3-(4-Hydroxyphenyl)pyruvate + O2 => CO2 + Homogentisate | cytosol | 1.13.11.27 | WP_085883327.1 | -
Homogentisateoxygen 1 2 oxidoreductase  decyclizing | O2 + Homogentisate => H+ + 4 Maleylacetoacetate | cytosol | 1.13.11.5 | - | -
Maleylacetoacetate isomerase | 4 Maleylacetoacetate => 4 Fumarylacetoacetate | cytosol | 5.2.1.2 | WP_085881925.1 | -
Fumarylacetoacetase | H2O + 4 Fumarylacetoacetate => Acetoacetate + Fumarate + H+ | cytosol | 3.7.1.2 | - | -
2-hydroxyhepta-2,4-diene-1,7-dioate isomerase | 2-Hydroxyhepta-2-4-dienedioate <=> 2-Oxohept-3-ene-1,7-dioate | cytosol | - | WP_085884681.1 or WP_085884781.1 | -
2-oxo-hept-3-ene-1,7-dioate hydratase | H2O + 2-Oxohept-3-ene-1,7-dioate => 2,4-Dihydroxyhept-2-enedioate | cytosol | 4.2.1.- | WP_085884678.1 | -

Genes: WP_085883327.1, WP_085884681.1, WP_085884781.1, WP_085881925.1, WP_085884678.1